Pathway: Biosynthesis of various plant secondary metabolites - Halorarum halophilum
KEGG pathway halg00999
Organism: Halorarum halophilum (Prokaryotes > Archaea > Methanobacteriota > Halorarum)
Derived from the reference map by orthology, which does not show that the pathway is active here.
Class: Metabolism > Biosynthesis of other secondary metabolites

## Reactions
* L-Methionine => S-Adenosyl-L-methionine. Orthophosphate + Diphosphate + S-Adenosyl-L-methionine <=> ATP + L-Methionine + H2O (R00177, EC 2.5.1.6). Catalysed by S-adenosylmethionine synthetase: HUG10_05065.
* 3-Dehydroshikimate => 3,5-Dehydroshikimate. 3-Dehydroshikimate + NADP+ <=> 3,5-Dehydroshikimate + NADPH + H+ (R12885, EC 1.1.1.25). Catalysed by shikimate dehydrogenase: aroE (HUG10_13955).
